2838238.5 (emmamglass/PATHGENN): Alanine, aspartate and glutamate metabolism
Organism: Leptospira sp. mild_001
16 reactions and 27 genes.
The model file names no subsystems; reactions are grouped by the subsystem or pathway that their identifiers have in BiGG, VMH, KEGG or MetaCyc, so a group may be only a fragment of its pathway.
Gene identifiers with a prefix, such as lec:LGMK_02530, appear to be sequence matches in KEGG and can belong to other species.

reaction | equation | compartment | EC | gene rule | PMID
ASNN | L-Asparagine + H2O -> L-Aspartate + NH3 | cytosol | 3.5.1.1, 3.5.1.38 | lec:LGMK_02530 or hht:F506_08165 | -
2-oxoglutarate-glutamate aminotransferase | 2-Oxoglutarate + L-Aspartate <-> L-Glutamate + Oxaloacetate | cytosol | 2.6.1.1 | kst:KSMBR1_2855 or pho:PH0771 or lic:LIC_11790 | -
Glutamate-Ammonia Ligase | ATP + NH3 + L-Glutamate -> ADP + Phosphate + L-Glutamine + H+ | cytosol | 6.3.1.2 | lil:LA_1313 | -
GLUN | H2O + L-Glutamine -> NH3 + L-Glutamate | cytosol | 3.5.1.2, 3.5.1.38, 6.3.5.4 | haxi:HAALTHF_04080n or fmi:F0R74_09270 or ctc:CTC_01706 or lil:LA_0727 or lil:LA_1239 or hht:F506_08165 | -
Glucosamine--Fructose-6-Phosphate Aminotransferase (Isomerizing) | L-Glutamine + D-fructose-6-phosphate <-> D-Glucosamine phosphate + L-Glutamate | cytosol | 2.6.1.16 | red:roselon_00100 or lil:LA_3801 | -
GOGAT | NADP + 2 L-Glutamate <-> NADPH + 2-Oxoglutarate + L-Glutamine + H+ | cytosol | 1.4.1.13 | lis:LIL_12783 | -
2-Oxoglutaramate amidohydrolase | 2-Oxoglutaramate + H2O <-> 2-Oxoglutarate + NH3 | cytosol | 3.5.1.-, 3.5.1.111, 3.5.1.3 | hgn:E6W36_08880 or sod:Sant_1609 or grc:GI584_06905 or fpl:Ferp_1774 or lie:LIF_A0194 or tdn:Suden_0602 | -
Glutamate Dehydrogenase 2 | H2O + NADP + L-Glutamate <-> NADPH + NH3 + 2-Oxoglutarate + H+ | cytosol | 1.4.1.3, 1.4.1.4 | lis:LIL_12783 or sacz:AOT14_29160 | -
ALT | 2-Oxoglutarate + L-Alanine <-> Pyruvate + L-Glutamate | cytosol | 2.6.1.2 | lie:LIF_A2468 or lis:LIL_13438 | -
4-Aminobutanoate:2-oxoglutarate aminotransferase | 2-Oxoglutarate + GABA -> L-Glutamate + 4-Oxobutanoate | cytosol | 2.6.1.19 | - | -
Succinate-semialdehyde:NADP+ oxidoreductase | H2O + NADP + 4-Oxobutanoate -> NADPH + Succinate + 2 H+ | cytosol | 1.2.1.16, 1.2.1.79 | - | -
2-Oxosuccinamate amidohydrolase | 2-Oxosuccinamate + H2O <-> Oxaloacetate + NH3 | cytosol | 3.5.1.-, 3.5.1.3 | hgn:E6W36_08880 or sod:Sant_1609 or grc:GI584_06905 or fpl:Ferp_1774 or lie:LIF_A0194 or tdn:Suden_0602 | -
L-ASPARTATE-OXIDASE-RXN | H2O + O2 + L-Aspartate -> NH3 + H2O2 + Oxaloacetate | cytosol | 1.4.3.16, 1.4.3.2 | lil:LA_1511 | -
L-Aspartate ammonia-lyase | L-Aspartate <-> NH3 + Fumarate | cytosol | 3.5.1.38, 4.3.1.1 | caby:Cabys_2095 | -
2-(Nomega-L-arginino)succinate arginine-lyase (fumarate-forming) | L-Argininosuccinate <-> L-Arginine + Fumarate | cytosol | 4.3.2.1 | lil:LA_2076 | -
ARGSS | ATP + L-Aspartate + Citrulline -> PPi + AMP + 2 H+ + L-Argininosuccinate | cytosol | 6.3.4.5 | lil:LA_4165 | -

Genes: lec:LGMK_02530, hht:F506_08165, hgn:E6W36_08880, sod:Sant_1609, grc:GI584_06905, fpl:Ferp_1774, lie:LIF_A0194, tdn:Suden_0602, kst:KSMBR1_2855, pho:PH0771, lic:LIC_11790, lil:LA_1313, haxi:HAALTHF_04080n, fmi:F0R74_09270, ctc:CTC_01706, lil:LA_0727, lil:LA_1239, lil:LA_1511, red:roselon_00100, lil:LA_3801, caby:Cabys_2095, lis:LIL_12783, sacz:AOT14_29160, lie:LIF_A2468, lis:LIL_13438, lil:LA_2076, lil:LA_4165